UDP-alpha-D-glucuronate biosynthesis in Dolosigranulum pigrum ATCC 51524

Class: Nucleotide-sugar biosynthesis. Proteins placed by automatic annotation (unreviewed entries).

Sub-pathway: UDP-alpha-D-glucuronate from UDP-alpha-D-glucose
Step 1 of 1: UDP-glucose 6-dehydrogenase (EC 1.1.1.22). Genes: HMPREF9703_01207 (H3NF76)
  UDP-alpha-D-glucose + 2 NAD(+) + H2O = UDP-alpha-D-glucuronate + 2 NADH + 3 H(+) [RHEA:23596]
